Nucleotide excision repair - Campylobacter lanienae
KEGG pathway clx03420
Organism: Campylobacter lanienae (Prokaryotes > Bacteria > Campylobacterota > Campylobacter)
The steps and any description are KEGG's general ones. This genome's genes are matched to them by orthology.
Class: Genetic Information Processing > Replication and repair

Nucleotide excision repair (NER) is a mechanism to recognize and repair bulky DNA damage caused by compounds, environmental carcinogens, and exposure to UV-light. In humans hereditary defects in the NER pathway are linked to at least three diseases: xeroderma pigmentosum (XP), Cockayne syndrome (CS), and trichothiodystrophy (TTD). The repair of damaged DNA involves at least 30 polypeptides within two different sub-pathways of NER known as transcription-coupled repair (TCR-NER) and global genome repair (GGR-NER). TCR refers to the expedited repair of lesions located in the actively transcribed strand of genes by RNA polymerase II (RNAP II). In GGR-NER the first step of damage recognition involves XPC-hHR23B complex together with XPE complex (in prokaryotes, uvrAB complex). The following steps of GGR-NER and TCR-NER are similar.

Genes
mfd (CLAN_0568): transcription-repair coupling factor [K03723; EC 5.6.2.4]
uvrA (CLAN_1191): UvrABC nucleotide excision repair complex, subunit UvrA [K03701]
uvrB (CLAN_0373): UvrABC nucleotide excision repair complex, subunit UvrB [K03702]
uvrC (CLAN_0575): UvrABC nucleotide excision repair complex, subunit UvrC [K03703]
rep (CLAN_0744): ATP-dependent DNA helicase [K03657; EC 5.6.2.4]
CLAN_0819: UvrD/REP family helicase [K03657; EC 5.6.2.4]
ligA (CLAN_0873): DNA ligase, NAD-dependent [K01972; EC 6.5.1.2]
